Regulon: Sobic.003G398200 targets
Species: Sorghum bicolor
Database: PlantRegMap
Method: promoter scan with the factor's binding motif, no further support

Genes with the motif in their promoter (890):
Sobic.010G015300, Sobic.010G207900, Sobic.006G001600, Sobic.002G391300, Sobic.007G148000, Sobic.009G206500, Sobic.010G214300, Sobic.007G050500, Sobic.001G235800, Sobic.009G085500, Sobic.002G193500, Sobic.001G075300, Sobic.K043500, Sobic.001G486500, Sobic.002G020000, Sobic.005G066600, Sobic.010G107300, Sobic.008G189500, Sobic.006G099100, Sobic.007G193900, Sobic.001G482300, Sobic.009G225250, Sobic.009G173700, Sobic.005G116400, Sobic.008G180200,
Sobic.005G215500, Sobic.001G475701, Sobic.006G125700, Sobic.005G146400, Sobic.004G187200, Sobic.007G035300, Sobic.002G057300, Sobic.002G266400, Sobic.002G044800, Sobic.004G099200, Sobic.004G160000, Sobic.001G437300, Sobic.005G203500, Sobic.002G423901, Sobic.002G123900, Sobic.005G040800, Sobic.008G184800, Sobic.003G262000, Sobic.006G036801, Sobic.001G282500, Sobic.002G284701, Sobic.007G084300, Sobic.002G164600, Sobic.007G020000, Sobic.005G129000,
Sobic.005G104001, Sobic.005G214600, Sobic.005G144000, Sobic.009G243200, Sobic.010G222050, Sobic.003G047900, Sobic.001G094500, Sobic.009G243600, Sobic.009G249301, Sobic.009G015600, Sobic.003G174850, Sobic.001G149500, Sobic.003G198000, Sobic.003G088400, Sobic.001G419600, Sobic.010G097100, Sobic.006G009300, Sobic.007G101200, Sobic.007G208500, Sobic.007G164500, Sobic.003G179700, Sobic.004G302500, Sobic.004G000700, Sobic.002G116600, Sobic.001G535900,
Sobic.009G036333, Sobic.007G182600, Sobic.002G154300, Sobic.001G116900, Sobic.006G079800, Sobic.002G400000, Sobic.005G188000, Sobic.007G100800, Sobic.010G052400, Sobic.009G145200, Sobic.010G279600, Sobic.002G129100, Sobic.006G230000, Sobic.010G115500, Sobic.001G341700, Sobic.003G128100, Sobic.008G025400, Sobic.006G279400, Sobic.002G083800, Sobic.002G139200, Sobic.003G202700, Sobic.001G006000, Sobic.010G006100, Sobic.006G133400, Sobic.003G384200,
Sobic.007G148233, Sobic.002G034301, Sobic.002G327400, Sobic.004G014500, Sobic.001G261428, Sobic.003G020800, Sobic.005G072500, Sobic.010G028501, Sobic.001G275700, Sobic.010G209100, Sobic.003G156100, Sobic.003G421500, Sobic.009G158150, Sobic.003G445000, Sobic.003G399700, Sobic.001G286000, Sobic.001G261484, Sobic.004G093200, Sobic.001G538275, Sobic.009G068400, Sobic.006G143000, Sobic.006G055600, Sobic.001G123201, Sobic.002G258000, Sobic.005G117100,
Sobic.006G101400, Sobic.001G255200, Sobic.004G223900, Sobic.010G203150, Sobic.004G155000, Sobic.009G155950, Sobic.008G150500, Sobic.005G109300, Sobic.002G175200, Sobic.010G044400, Sobic.003G441700, Sobic.005G093500, Sobic.007G077766, Sobic.003G307600, Sobic.010G156300, Sobic.004G005300, Sobic.009G045300, Sobic.002G198600, Sobic.002G328600, Sobic.005G112033, Sobic.006G257550, Sobic.007G081800, Sobic.005G024000, Sobic.009G185201, Sobic.010G265500,
Sobic.001G400700, Sobic.005G029400, Sobic.010G229450, Sobic.002G038866, Sobic.006G236500, Sobic.005G101500, Sobic.004G120500, Sobic.005G114201, Sobic.010G248200, Sobic.004G200600, Sobic.001G208500, Sobic.006G040600, Sobic.007G213700, Sobic.007G098000, Sobic.009G251800, Sobic.009G081300, Sobic.010G248150, Sobic.009G016300, Sobic.002G345500, Sobic.010G252550, Sobic.004G007800, Sobic.007G030501, Sobic.007G103300, Sobic.007G170400, Sobic.006G276401,
Sobic.009G193066, Sobic.004G051133, Sobic.004G272900, Sobic.002G216650, Sobic.001G510000, Sobic.004G056350, Sobic.009G115600, Sobic.004G320401, Sobic.003G020700, Sobic.003G382600, Sobic.004G160200, Sobic.004G076300, Sobic.002G283000, Sobic.003G277800, Sobic.003G082300, Sobic.001G227700, Sobic.001G178900, Sobic.006G278800, Sobic.002G022400, Sobic.010G162000, Sobic.003G127200, Sobic.001G450050, Sobic.K006300, Sobic.001G187300, Sobic.009G091600,
Sobic.010G211400, Sobic.006G032500, Sobic.001G507933, Sobic.007G110800, Sobic.008G035900, Sobic.003G028500, Sobic.003G406400, Sobic.004G062300, Sobic.005G042200, Sobic.002G411200, Sobic.010G233300, Sobic.004G057300, Sobic.008G009400, Sobic.005G128550, Sobic.002G059600, Sobic.008G060050, Sobic.008G186900, Sobic.001G243500, Sobic.010G240200, Sobic.001G542000, Sobic.001G244100, Sobic.005G026700, Sobic.009G207600, Sobic.005G105850, Sobic.002G287100,
Sobic.002G139300, Sobic.002G040500, Sobic.002G392100, Sobic.002G169300, Sobic.001G185100, Sobic.002G102132, Sobic.010G180750, Sobic.010G007800, Sobic.002G331450, Sobic.008G024550, Sobic.001G389700, Sobic.008G160400, Sobic.005G137900, Sobic.005G208600, Sobic.009G015700, Sobic.002G004200, Sobic.007G076200, Sobic.003G026000, Sobic.003G169100, Sobic.002G414400, Sobic.006G227000, Sobic.006G038850, Sobic.007G048300, Sobic.001G275100, Sobic.004G359800,
Sobic.009G123700, Sobic.009G081800, Sobic.004G148100, Sobic.002G272300, Sobic.003G229700, Sobic.010G092000, Sobic.003G116500, Sobic.004G224700, Sobic.009G229000, Sobic.006G185600, Sobic.007G017300, Sobic.001G143100, Sobic.009G026700, Sobic.003G243300, Sobic.007G054000, Sobic.005G219000, Sobic.001G141500, Sobic.010G094200, Sobic.001G531400, Sobic.008G137300, Sobic.001G028600, Sobic.005G023700, Sobic.001G238000, Sobic.004G126100, Sobic.005G059600,
Sobic.001G280800, Sobic.004G138700, Sobic.009G253950, Sobic.008G184400, Sobic.004G002700, Sobic.010G251300, Sobic.002G063600, Sobic.007G144300, Sobic.003G425600, Sobic.005G188500, Sobic.001G497100, Sobic.002G024650, Sobic.001G267050, Sobic.001G221100, Sobic.003G250100, Sobic.003G061700, Sobic.002G035000, Sobic.008G016800, Sobic.002G197650, Sobic.003G226000, Sobic.001G354200, Sobic.008G077800, Sobic.004G349500, Sobic.009G161500, Sobic.001G261593,
Sobic.004G147900, Sobic.001G109900, Sobic.002G327900, Sobic.003G076700, Sobic.002G014300, Sobic.003G133000, Sobic.001G429200, Sobic.005G074200, Sobic.010G016250, Sobic.009G201900, Sobic.009G172200, Sobic.003G100300, Sobic.005G221250, Sobic.001G427600, Sobic.002G060800, Sobic.002G068400, Sobic.004G118600, Sobic.003G063700, Sobic.004G134300, Sobic.010G166300, Sobic.006G014632, Sobic.002G026000, Sobic.002G158401, Sobic.002G306000, Sobic.010G269950,
Sobic.008G191000, Sobic.007G015600, Sobic.010G198000, Sobic.010G032100, Sobic.003G218500, Sobic.005G088800, Sobic.009G125700, Sobic.003G057233, Sobic.007G010300, Sobic.009G236400, Sobic.005G119900, Sobic.004G134900, Sobic.008G030900, Sobic.001G313150, Sobic.001G127700, Sobic.001G305800, Sobic.002G203900, Sobic.008G004200, Sobic.004G121500, Sobic.005G136600, Sobic.003G158500, Sobic.009G101200, Sobic.001G306500, Sobic.009G257900, Sobic.003G438700,
Sobic.005G058000, Sobic.001G133100, Sobic.009G030900, Sobic.002G377000, Sobic.005G110496, Sobic.007G114301, Sobic.010G155000, Sobic.010G074800, Sobic.004G288800, Sobic.001G008400, Sobic.009G239200, Sobic.005G043000, Sobic.005G215832, Sobic.002G157500, Sobic.006G131700, Sobic.007G041200, Sobic.002G157600, Sobic.008G117600, Sobic.003G436100, Sobic.003G411700, Sobic.K009500, Sobic.004G213500, Sobic.007G099133, Sobic.007G102400, Sobic.003G239100,
Sobic.004G131100, Sobic.010G177900, Sobic.001G080600, Sobic.003G073000, Sobic.008G177850, Sobic.005G137100, Sobic.003G206500, Sobic.007G021000, Sobic.009G044700, Sobic.006G277700, Sobic.008G112550, Sobic.001G302100, Sobic.004G146900, Sobic.004G029651, Sobic.001G000400, Sobic.004G109400, Sobic.001G062066, Sobic.001G319000, Sobic.003G158201, Sobic.001G232700, Sobic.001G261100, Sobic.007G002600, Sobic.008G159000, Sobic.005G056100, Sobic.009G015166,
Sobic.K006600, Sobic.002G068701, Sobic.010G114200, Sobic.002G417101, Sobic.002G261450, Sobic.001G484100, Sobic.001G495100, Sobic.009G206300, Sobic.005G114700, Sobic.008G054000, Sobic.010G128000, Sobic.009G240500, Sobic.K007600, Sobic.003G419300, Sobic.001G410450, Sobic.002G138600, Sobic.006G220500, Sobic.004G075100, Sobic.004G019300, Sobic.008G046800, Sobic.001G261561, Sobic.009G172300, Sobic.003G353300, Sobic.002G395500, Sobic.009G186400,
Sobic.006G207100, Sobic.004G320300, Sobic.007G035800, Sobic.002G120300, Sobic.003G269900, Sobic.003G403300, Sobic.001G340400, Sobic.007G147101, Sobic.005G203750, Sobic.001G487800, Sobic.001G271300, Sobic.005G227700, Sobic.010G200200, Sobic.010G218800, Sobic.001G538000, Sobic.006G250800, Sobic.002G429100, Sobic.001G052000, Sobic.003G108900, Sobic.009G246100, Sobic.005G116300, Sobic.005G068700, Sobic.007G093500, Sobic.008G019200, Sobic.001G457933,
Sobic.007G037400, Sobic.005G181700, Sobic.005G169100, Sobic.003G078900, Sobic.001G005400, Sobic.003G145000, Sobic.008G128066, Sobic.004G136366, Sobic.K008400, Sobic.K003800, Sobic.007G035500, Sobic.002G003700, Sobic.004G023733, Sobic.004G238700, Sobic.008G131000, Sobic.010G043500, Sobic.008G016100, Sobic.002G149200, Sobic.005G131550, Sobic.002G366700, Sobic.005G136450, Sobic.009G234900, Sobic.009G098400, Sobic.010G192200, Sobic.007G018000,
Sobic.008G127933, Sobic.002G279500, Sobic.005G098250, Sobic.002G075000, Sobic.004G138350, Sobic.010G268200, Sobic.002G183400, Sobic.009G086800, Sobic.003G038700, Sobic.001G323500, Sobic.006G178400, Sobic.004G124900, Sobic.001G208166, Sobic.001G524200, Sobic.001G261300, Sobic.007G164900, Sobic.010G082300, Sobic.002G407000, Sobic.006G011601, Sobic.002G292600, Sobic.008G016600, Sobic.005G136800, Sobic.006G038050, Sobic.004G219400, Sobic.010G048933,
Sobic.002G310600, Sobic.003G201000, Sobic.006G201000, Sobic.008G088821, Sobic.009G073500, Sobic.001G350800, Sobic.010G150325, Sobic.003G272200, Sobic.008G019000, Sobic.004G335400, Sobic.005G114900, Sobic.010G119000, Sobic.001G394600, Sobic.002G201950, Sobic.005G231700, Sobic.007G190200, Sobic.004G187501, Sobic.004G349550, Sobic.006G056300, Sobic.001G535400, Sobic.004G206200, Sobic.002G237100, Sobic.001G229000, Sobic.004G059200, Sobic.006G109600,
Sobic.005G131000, Sobic.001G175900, Sobic.004G147400, Sobic.004G248000, Sobic.007G071500, Sobic.010G005900, Sobic.003G166300, Sobic.002G074100, Sobic.010G117400, Sobic.004G120866, Sobic.006G074150, Sobic.006G069300, Sobic.003G443601, Sobic.003G084501, Sobic.010G094800, Sobic.007G148500, Sobic.003G420100, Sobic.004G062100, Sobic.001G366300, Sobic.005G140900, Sobic.001G529700, Sobic.009G064100, Sobic.002G268450, Sobic.010G226800, Sobic.002G112500,
Sobic.007G131200, Sobic.007G044600, Sobic.002G305400, Sobic.001G261416, Sobic.002G144850, Sobic.002G237750, Sobic.001G359000, Sobic.004G190400, Sobic.008G036200, Sobic.004G082000, Sobic.004G250200, Sobic.010G232300, Sobic.009G232200, Sobic.009G131032, Sobic.001G220900, Sobic.002G233200, Sobic.003G246500, Sobic.001G400800, Sobic.002G395600, Sobic.005G120600, Sobic.003G020900, Sobic.005G125400, Sobic.004G234600, Sobic.009G257800, Sobic.001G111300,
Sobic.002G050900, Sobic.006G045800, Sobic.001G150901, Sobic.001G020350, Sobic.010G069900, Sobic.006G227750, Sobic.001G444500, Sobic.004G280301, Sobic.001G018400, Sobic.009G023900, Sobic.008G172900, Sobic.003G200700, Sobic.002G173100, Sobic.004G097400, Sobic.008G091785, Sobic.010G180350, Sobic.001G165301, Sobic.004G157050, Sobic.001G046500, Sobic.005G011700, Sobic.003G287600, Sobic.K012900, Sobic.003G444000, Sobic.009G181300, Sobic.001G383350,
Sobic.010G076000, Sobic.006G099001, Sobic.008G082200, Sobic.008G046400, Sobic.001G158966, Sobic.008G088857, Sobic.010G198800, Sobic.009G196300, Sobic.007G020100, Sobic.001G012000, Sobic.009G033400, Sobic.001G092650, Sobic.006G250700, Sobic.002G427500, Sobic.010G097300, Sobic.008G059632, Sobic.005G147800, Sobic.009G140150, Sobic.002G048250, Sobic.001G000300, Sobic.003G434500, Sobic.009G181200, Sobic.003G063500, Sobic.001G261533, Sobic.004G221700,
Sobic.006G141100, Sobic.003G403900, Sobic.008G026600, Sobic.002G264300, Sobic.001G261488, Sobic.006G075450, Sobic.005G096201, Sobic.004G315100, Sobic.003G022400, Sobic.008G091842, Sobic.002G109100, Sobic.007G033300, Sobic.007G098950, Sobic.010G163666, Sobic.002G061600, Sobic.004G342100, Sobic.004G282301, Sobic.002G185500, Sobic.005G066000, Sobic.006G198700, Sobic.004G125701, Sobic.003G165700, Sobic.004G347000, Sobic.003G170333, Sobic.007G003500,
Sobic.005G025600, Sobic.010G221032, Sobic.004G002800, Sobic.005G068800, Sobic.002G017300, Sobic.002G254900, Sobic.002G409300, Sobic.006G262400, Sobic.005G070400, Sobic.002G108800, Sobic.005G217200, Sobic.002G173200, Sobic.001G209600, Sobic.005G110400, Sobic.001G165700, Sobic.004G002200, Sobic.003G063600, Sobic.005G220800, Sobic.002G269800, Sobic.009G200400, Sobic.008G130900, Sobic.003G023666, Sobic.004G052600, Sobic.002G000500, Sobic.009G229400,
Sobic.009G115700, Sobic.002G151300, Sobic.007G021800, Sobic.003G029900, Sobic.007G002100, Sobic.007G227300, Sobic.004G015000, Sobic.008G161900, Sobic.007G176100, Sobic.005G060832, Sobic.002G018800, Sobic.002G424000, Sobic.006G277750, Sobic.003G167200, Sobic.007G075250, Sobic.002G022500, Sobic.001G261456, Sobic.002G000200, Sobic.010G185300, Sobic.009G021100, Sobic.007G205400, Sobic.005G006500, Sobic.001G275400, Sobic.008G108900, Sobic.001G033701,
Sobic.001G161500, Sobic.005G031901, Sobic.003G386800, Sobic.002G193400, Sobic.001G261529, Sobic.008G109000, Sobic.007G041100, Sobic.010G137000, Sobic.004G167400, Sobic.001G531500, Sobic.001G231900, Sobic.004G218100, Sobic.002G419700, Sobic.007G043000, Sobic.003G434900, Sobic.001G307300, Sobic.K008300, Sobic.003G176300, Sobic.008G035000, Sobic.008G099000, Sobic.002G416300, Sobic.003G361100, Sobic.005G226100, Sobic.003G441500, Sobic.001G324250,
Sobic.004G044300, Sobic.001G254600, Sobic.007G039100, Sobic.006G148500, Sobic.001G379200, Sobic.010G160850, Sobic.001G012200, Sobic.002G147350, Sobic.004G260900, Sobic.005G229600, Sobic.007G222700, Sobic.008G061801, Sobic.007G093100, Sobic.003G035266, Sobic.005G186700, Sobic.004G043301, Sobic.005G086400, Sobic.003G247100, Sobic.002G298500, Sobic.004G156300, Sobic.010G133700, Sobic.008G018400, Sobic.005G058200, Sobic.003G341500, Sobic.007G015100,
Sobic.002G094500, Sobic.006G244200, Sobic.001G505700, Sobic.002G196900, Sobic.010G155200, Sobic.003G085800, Sobic.002G342200, Sobic.001G502000, Sobic.003G191000, Sobic.004G103700, Sobic.008G143000, Sobic.004G223700, Sobic.002G190700, Sobic.008G098700, Sobic.006G226900, Sobic.009G031600, Sobic.005G110421, Sobic.004G350500, Sobic.010G171200, Sobic.005G066200, Sobic.007G134260, Sobic.002G233300, Sobic.006G011900, Sobic.010G161700, Sobic.003G434300,
Sobic.001G283100, Sobic.006G010301, Sobic.006G281132, Sobic.001G376100, Sobic.001G472900, Sobic.004G024000, Sobic.001G479700, Sobic.002G431366, Sobic.009G247200, Sobic.003G116400, Sobic.002G025300, Sobic.009G089000, Sobic.007G069750, Sobic.007G177400, Sobic.004G000800, Sobic.006G189600, Sobic.010G096300, Sobic.010G133800, Sobic.004G019100, Sobic.005G111800, Sobic.004G096900, Sobic.003G381300, Sobic.001G056400, Sobic.008G053101, Sobic.008G148101,
Sobic.002G207700, Sobic.007G014100, Sobic.K007500, Sobic.001G015400, Sobic.K005800, Sobic.007G203600, Sobic.006G256400, Sobic.008G191900, Sobic.006G149600, Sobic.010G263051, Sobic.008G062700, Sobic.001G240300, Sobic.001G248600, Sobic.008G080300, Sobic.002G197200, Sobic.002G395100, Sobic.010G187700, Sobic.006G123800, Sobic.003G252800, Sobic.004G107100, Sobic.007G075301, Sobic.009G196500, Sobic.003G206000, Sobic.001G197300, Sobic.006G033800,
Sobic.010G185350, Sobic.002G369200, Sobic.006G017500, Sobic.004G120550, Sobic.002G178800, Sobic.002G369301, Sobic.003G105600, Sobic.003G279500, Sobic.009G230300, Sobic.004G046800, Sobic.002G203500, Sobic.010G276200, Sobic.001G330300, Sobic.006G132800, Sobic.010G107250, Sobic.004G014700, Sobic.007G194800, Sobic.006G154600, Sobic.006G212400, Sobic.008G128200, Sobic.004G100900, Sobic.005G129600, Sobic.006G122000, Sobic.009G081900, Sobic.007G002300,
Sobic.002G280500, Sobic.001G170600, Sobic.002G312000, Sobic.002G000800, Sobic.010G264900, Sobic.009G233000, Sobic.005G175900, Sobic.002G322200, Sobic.009G094600, Sobic.008G115800, Sobic.009G215000, Sobic.005G142400, Sobic.008G174650, Sobic.005G047000, Sobic.008G088881, Sobic.009G090250, Sobic.003G127800, Sobic.003G266400, Sobic.009G168000, Sobic.002G153800, Sobic.K009300, Sobic.010G016200, Sobic.003G288200, Sobic.010G080400, Sobic.002G150100,
Sobic.001G203450, Sobic.009G073300, Sobic.001G293633, Sobic.006G197400, Sobic.004G073800, Sobic.008G090150, Sobic.007G204400, Sobic.006G195000, Sobic.005G137200, Sobic.005G207200, Sobic.007G043800, Sobic.007G209900, Sobic.001G324700, Sobic.010G162700, Sobic.001G364700
